# Biosynthesis of type II polyketide products - Streptomyces xanthii
KEGG pathway sxn01057
Organism: Streptomyces xanthii (Prokaryotes > Bacteria > Actinomycetota > Streptomyces)
Projected from a reference pathway through KEGG orthologs, so not all of it need apply to this organism.
Class: Metabolism > Metabolism of terpenoids and polyketides

Nogalavinone/aklavinone biosynthesis, deoxynogalonate/deoxyaklanonate => nogalavinone/aklavinone (module M00781, complete in this genome)
1. Deoxynogalonate => Nogalonate. Deoxynogalonate + Oxygen <=> Nogalonate + H2O (R09327, EC 1.13.12.22). Catalysed by deoxynogalonate / 12-deoxyaklanonic acid monooxygenase: IAG42_36735.
2. Nogalonate => Methyl nogalonate. Nogalonate + S-Adenosyl-L-methionine <=> Methyl nogalonate + S-Adenosyl-L-homocysteine (R06675, EC 2.1.1.-). Catalysed by O-methyltransferase / aklanonic acid methyltransferase: IAG42_36855.
3. Methyl nogalonate <=> Nogalaviketone (R09328, EC 5.5.1.26). Catalysed by nogalonic acid methyl ester cyclase / aklanonic acid methyl ester cyclase: IAG42_36860.
4. Nogalaviketone => Nogalavinone. Nogalaviketone + NADPH + H+ <=> Nogalavinone + NADP+ (R09329, EC 1.1.1.-). Catalysed by nogalaviketone/aklaviketone reductase: IAG42_36850.
5. New starting compound: 12-Deoxyaklanonic acid => Aklanonate. 12-Deoxyaklanonic acid + Oxygen <=> Aklanonate + H2O (R06679, EC 1.13.12.-). Catalysed by deoxynogalonate / 12-deoxyaklanonic acid monooxygenase: IAG42_36735.
6. Aklanonate => Methyl aklanonate. Aklanonate + S-Adenosyl-L-methionine <=> Methyl aklanonate + S-Adenosyl-L-homocysteine (R06680, EC 2.1.1.288). Catalysed by O-methyltransferase / aklanonic acid methyltransferase: IAG42_36855.
7. Methyl aklanonate <=> Aklaviketone (R06681, EC 5.5.1.23). Catalysed by nogalonic acid methyl ester cyclase / aklanonic acid methyl ester cyclase: IAG42_36860.
8. Aklaviketone => Aklavinone. Aklaviketone + NADPH + H+ <=> Aklavinone + NADP+ (R06682, EC 1.1.1.362). Catalysed by nogalaviketone/aklaviketone reductase: IAG42_36850.

Further reactions
  Pretetramid => 6-Methylpretetramide. S-Adenosyl-L-methionine + Pretetramid <=> S-Adenosyl-L-homocysteine + 6-Methylpretetramide (R09189, EC 2.1.1.-). Catalysed by C-methyltransferase: IAG42_06660.
  6-Methylpretetramide => 4-Hydroxy-6-methylpretetramide. 6-Methylpretetramide + NADPH + Oxygen + H+ <=> 4-Hydroxy-6-methylpretetramide + NADP+ + H2O (R05463, EC 1.14.13.232). Catalysed by 6-methylpretetramide 4-monooxygenase: IAG42_36405.
  4-Hydroxy-6-methylpretetramide => 4-Keto-anhydrotetracycline. 4-Hydroxy-6-methylpretetramide + NADPH + Oxygen + H+ <=> 4-Keto-anhydrotetracycline + NADP+ + H2O (R05462, EC 1.14.13.233). Catalysed by 6-methylpretetramide 4-monooxygenase / 4-hydroxy-6-methylpretetramide 12a-monooxygenase: IAG42_36430.
  6-Methylpretetramide => 4-Keto-anhydrotetracycline. 6-Methylpretetramide + 2 NADPH + 2 H+ + 2 Oxygen <=> 4-Keto-anhydrotetracycline + 2 NADP+ + 2 H2O (R09190, EC 1.14.13.232, 1.14.13.233). Catalysed by 6-methylpretetramide 4-monooxygenase / 4-hydroxy-6-methylpretetramide 12a-monooxygenase: IAG42_36430.
  Methyl nogalonate <=> Auraviketone (R06676, EC 5.5.1.23). Catalysed by nogalonic acid methyl ester cyclase / aklanonic acid methyl ester cyclase: IAG42_36860.
  Auraviketone => Auramycinone. Auraviketone + NADPH + H+ <=> Auramycinone + NADP+ (R06677, EC 1.1.1.362). Catalysed by nogalaviketone/aklaviketone reductase: IAG42_36850.
  Nogalavinone <=> 1-OH-Nogalamycinone (R09330). Catalysed by C-1 hydroxylase: IAG42_36825.
  Octaketide bicyclic intermediate => (R)-Chiral alcohol. Octaketide bicyclic intermediate + NADPH + H+ <=> (R)-Chiral alcohol + NADP+ (R09309, EC 1.1.1.-). Catalysed by ketoreductase RED2: IAG42_21580, IAG42_35970.
  (R)-Chiral alcohol <=> (R)-Hemiketal (R09310). Catalysed by ketoreductase RED2: IAG42_21580, IAG42_35970.
  7,9,12-Octaketide intermediate 3 => Octaketide bicyclic intermediate. 7,9,12-Octaketide intermediate 3 <=> Octaketide bicyclic intermediate + H2O (R09305, EC 4.-.-.-). Catalysed by cyclase: IAG42_35960.

Modules complete in this genome
  Nogalavinone/aklavinone biosynthesis, deoxynogalonate/deoxyaklanonate => nogalavinone/aklavinone (M00781)
